KBase model GCF_000981505.1: Valine, leucine and isoleucine degradation
Organism: Candidatus Methylopumilus planktonicus
11 reactions and 2 genes.
The model file names no subsystems; reactions are grouped by the subsystem or pathway that their identifiers have in BiGG, VMH, KEGG or MetaCyc, so a group may be only a fragment of its pathway.

- 2-Oxoglutarate + L-Isoleucine ⇌ L-Glutamate + 3MOP in the cytosol. L-Isoleucine:2-oxoglutarate aminotransferase (EC 2.6.1.42), encoded by BN1208_RS05550. KEGG R02199.
- 2-Oxoglutarate + L-Valine ⇌ L-Glutamate + 3-Methyl-2-oxobutanoate in the cytosol. L-Valine:2-oxoglutarate aminotransferase (EC 2.6.1.42, 2.6.1.6), encoded by BN1208_RS05550. KEGG R01214.
- 2-Oxoglutarate + L-Leucine ⇌ L-Glutamate + 4MOP in the cytosol. L-Leucine:2-oxoglutarate aminotransferase (EC 2.6.1.42, 2.6.1.6, 2.6.1.67), encoded by BN1208_RS05550. KEGG R01090.
- TPP + H+ + 4MOP → CO2 + 3-Methyl-1-hydroxybutyl-TPP in the cytosol. rxn07432 (EC 1.2.4.4), encoded by BN1208_RS04640. KEGG R07601.
- Lipoamide + 3-Methyl-1-hydroxybutyl-TPP ⇌ TPP + S-(3-Methylbutanoyl)-dihydrolipoamide-E in the cytosol. rxn07433 (EC 1.2.4.4), encoded by BN1208_RS04640. KEGG R07602.
- Lipoamide + 2-Methyl-1-hydroxypropyl-TPP ⇌ TPP + S-(2-Methylpropionyl)-dihydrolipoamide in the cytosol. rxn07431 (EC 1.2.4.4), encoded by BN1208_RS04640. KEGG R07600.
- TPP + H+ + 3MOP → CO2 + 2-Methyl-1-hydroxybutyl-TPP in the cytosol. rxn07434 (EC 1.2.4.4), encoded by BN1208_RS04640. KEGG R07603.
- Lipoamide + 2-Methyl-1-hydroxybutyl-TPP ⇌ TPP + S-(2-Methylbutanoyl)-dihydrolipoamide-E in the cytosol. rxn07435 (EC 1.2.4.4), encoded by BN1208_RS04640. KEGG R07604.
- TPP + H+ + 3-Methyl-2-oxobutanoate → CO2 + 2-Methyl-1-hydroxypropyl-TPP in the cytosol. rxn07430 (EC 1.2.4.4), encoded by BN1208_RS04640. KEGG R07599.
- CoA + S-(2-Methylbutanoyl)-dihydrolipoamide-E → Dihydrolipoamide + 2-Methylbutyryl-CoA in the cytosol. (S)-2-methylbutanoyl-CoA:enzyme N6-(dihydrolipoyl)lysine S-(2-methylbutanoyl)transferase (EC 2.3.1.168), no gene assigned. KEGG R03174.
- CoA + S-(3-Methylbutanoyl)-dihydrolipoamide-E → Dihydrolipoamide + Isovaleryl-CoA in the cytosol. 3-methylbutanoyl-CoA:enzyme N6-(dihydrolipoyl)lysine S-(3-methylbutanoyl)transferase (EC 2.3.1.168), no gene assigned. KEGG R04097.